# Protein biosynthesis > translation initiation > mRNA loading > eIF-iso4F unwinding complex > component eIF-iso4E

Organism: Anthoceros agrestis
Source: MapMan bin assignment (PLAZA 5.0)

Genes assigned to this bin (1):
- AagrBONN_evm.TU.Sc2ySwM_369.604

Identifier: 17.4.2.4.1
Parent bin: Protein biosynthesis > translation initiation > mRNA loading > eIF-iso4F unwinding complex
